# Lipid metabolism > sphingolipid biosynthesis > glycosylinositol phosphorylceramide (GIPC) biosynthesis

Organism: Olea europaea
Source: MapMan bin assignment (PLAZA 5.0)

Lipid metabolism > sphingolipid biosynthesis > glycosylinositol phosphorylceramide (GIPC) biosynthesis > inositol phosphorylceramide synthase (IPCS) (4):
- Oeu003407.1
- Oeu009910.1
- Oeu018337.1
- Oeu036202.3

Lipid metabolism > sphingolipid biosynthesis > glycosylinositol phosphorylceramide (GIPC) biosynthesis > inositol phosphorylceramide glucuronosyltransferase (IPUT1) (2):
- Oeu016029.1
- Oeu012230.1

Lipid metabolism > sphingolipid biosynthesis > glycosylinositol phosphorylceramide (GIPC) biosynthesis > GIPC mannosyltransferase (GMT1) (2):
- Oeu017569.2
- Oeu030154.1

Lipid metabolism > sphingolipid biosynthesis > glycosylinositol phosphorylceramide (GIPC) biosynthesis > GIPC N-acetylglucosamine transferase (GINT1) (3):
Oeu032438.1, Oeu047512.1, Oeu059840.1

Identifier: 5.4.14
Parent bin: Lipid metabolism > sphingolipid biosynthesis
Child terms with annotated genes: Lipid metabolism > sphingolipid biosynthesis > glycosylinositol phosphorylceramide (GIPC) biosynthesis > inositol phosphorylceramide synthase (IPCS) (4); Lipid metabolism > sphingolipid biosynthesis > glycosylinositol phosphorylceramide (GIPC) biosynthesis > inositol phosphorylceramide glucuronosyltransferase (IPUT1) (2); Lipid metabolism > sphingolipid biosynthesis > glycosylinositol phosphorylceramide (GIPC) biosynthesis > GIPC mannosyltransferase (GMT1) (2); Lipid metabolism > sphingolipid biosynthesis > glycosylinositol phosphorylceramide (GIPC) biosynthesis > GIPC N-acetylglucosamine transferase (GINT1) (3)
